L-methionine biosynthesis via salvage pathway in Amazona aestiva

Class: Amino-acid biosynthesis. Proteins placed by automatic annotation (unreviewed entries).

Sub-pathway: S-methyl-5-thio-alpha-D-ribose 1-phosphate from S-methyl-5'-thioadenosine (phosphorylase route)
Step 1 of 1: S-methyl-5'-thioadenosine phosphorylase (EC 2.4.2.28). Genes: MTAP (AAES_66028, A0A0Q3MK15)
  S-methyl-5'-thioadenosine + phosphate = 5-(methylsulfanyl)-alpha-D-ribose 1-phosphate + adenine [RHEA:11852]

Sub-pathway: L-methionine from S-methyl-5-thio-alpha-D-ribose 1-phosphate
Step 2 of 6: methylthioribulose 1-phosphate dehydratase (EC 4.2.1.109). Genes: APIP (AAES_147002, A0A0Q3LXF3)
  5-(methylsulfanyl)-D-ribulose 1-phosphate = 5-methylsulfanyl-2,3-dioxopentyl phosphate + H2O [RHEA:15549]
Step 3 of 6: acireductone synthase (EC 3.1.3.77). Genes: ENOPH1 (AAES_85927, A0A0Q3USK7)
  5-methylsulfanyl-2,3-dioxopentyl phosphate + H2O = 1,2-dihydroxy-5-(methylsulfanyl)pent-1-en-3-one + phosphate [RHEA:21700]
Step 5 of 6: acireductone dioxygenase (Ni(2+)-requiring) (EC 1.13.11.53); acireductone dioxygenase (Fe(2+)-requiring) (EC 1.13.11.54). Genes: ADI1 (AAES_102282, A0A0Q3PFS1)
  1,2-dihydroxy-5-(methylsulfanyl)pent-1-en-3-one + O2 = 3-(methylsulfanyl)propanoate + CO + formate + 2 H(+) [RHEA:14161]
  1,2-dihydroxy-5-(methylsulfanyl)pent-1-en-3-one + O2 = 4-methylsulfanyl-2-oxobutanoate + formate + 2 H(+) [RHEA:24504]
